Pathway: MAPK signaling pathway - fly - Camelus dromedarius (Arabian camel)
KEGG pathway cdk04013
Organism: Camelus dromedarius (Arabian camel) (Eukaryotes > Animals > Mammals > Artiodactyla)
Genes are placed on KEGG's reference pathway by orthology. The organism may not use every step.
Class: Environmental Information Processing > Signal transduction

## Interactions and regulation (reference wiring, genes placed by orthology)
Key: -> activation, -| inhibition, => induced expression, =| repressed expression, --- binding, -+- dissociation, ..> indirect effect, -/- lost interaction, ... state change.
EGFR -> SHC1
SHC1 -> SOS2/SOS1
SOS2/SOS1 -> KRAS
KRAS -> BRAF
BRAF --- YWHAB/YWHAZ/YWHAQ
BRAF phosphorylates MAP2K1
MAP2K1 phosphorylates MAPK1/MAPK3
MAPK1/MAPK3 -| CIC; TLE3 group (TLE3, TLE4, TLE1, TLE2, TLE6, TLE7); ETV6/ETV7 (phosphorylation)
MAPK1/MAPK3 phosphorylates ETS1
ETS1 => PROX1
TLE3 group =| NR2E1
CIC =| NR2E1
ETV6/ETV7 =| PROX1
RASA1 -| KRAS
ROS1 -> GRB2; PTPN11/105105612 [PTPN11]
GRB2 -> SOS2/SOS1
PTPN11/105105612 [PTPN11] -> GRB2
SPRY2 -| GRB2
SPRY2 -> RASA3
RASA3 -| KRAS
PPP2CA/PPP2CB dephosphorylates KSR2 and BRAF
KSR2 --- YWHAB/YWHAZ/YWHAQ
CNKSR2 -> BRAF
CNKSR2 --- SAMD12/SAMD10
IPO7 -> MAPK1/MAPK3
XPO1 -| ETV6/ETV7
SIAH1 --- TBL1XR1/TBL1X
SIAH1 -> UBE2D3/UBE2D1/UBE2D2
FRK phosphorylates DOK2
SRC phosphorylates DOK2
TEC phosphorylates DOK2
RREB1 -| JUN
JUN => BMP4; PFN2 group (PFN2, PFN3, PFN4, PFN1, 105107141 [PFN]); DUSP10
DUSP10 -| MAPK10/MAPK8/MAPK9 (dephosphorylation)
MAPK10/MAPK8/MAPK9 phosphorylates JUN
MAPK10/MAPK8/MAPK9 -| ETV6/ETV7 (phosphorylation)
ETV6/ETV7 =| BMP4; PFN2 group; DUSP10
TNIK phosphorylates MAP3K9 and MAP3K7
TNIK --- TRAF6
TRAF6 --- MAP3K7
MAP3K7 phosphorylates MAP2K7 and MAP2K4
MAP2K4 phosphorylates MAPK10/MAPK8/MAPK9
MAP2K7 phosphorylates MAPK10/MAPK8/MAPK9
MAP3K9 phosphorylates MAP2K7
PPM1B -| MAP3K9; MAP3K7 (dephosphorylation)
STRN3/STRN4/STRN --- MAPK10/MAPK8/MAPK9; MAP2K7; JUN
CYLD -> TRAF6
TAB2 --- TRAF6; MAP3K7
MAP3K4 phosphorylates MAP2K3
MAP2K3 phosphorylates MAPK11 group (MAPK11, MAPK12, MAPK13, MAPK14)
MAPK11 group phosphorylates ATF2 and MEF2A
MAPK11 group => TBX2 (indirect effect)
ATF2 => DUOX1/DUOX2
MEF2A => SOD2
MAP3K5 phosphorylates MAP2K3
MAP3K7 phosphorylates MAP2K3
MAP3K9 phosphorylates MAP2K3
BMP4 -> BMPR1B
BMPR1B ..> MAPK11 group

## Genes
ETS1 (105094269): protein C-ets-1 isoform X1 [K02678]
SOS2 (105091467): LOW QUALITY PROTEIN: son of sevenless homolog 2 [K03099]
SOS1 (105103654): son of sevenless homolog 1 isoform X1 [K03099]
TRAF6 (105106823): TNF receptor-associated factor 6 [K03175; EC 2.3.2.27]
ETV6 (105094235): transcription factor ETV6 isoform X1 [K03211]
ETV7 (105101334): transcription factor ETV7 isoform X1 [K03211]
RASA1 (105099632): Ras GTPase-activating protein 1 [K04352]
EGFR (105105749): LOW QUALITY PROTEIN: epidermal growth factor receptor [K04361; EC 2.7.10.1]
GRB2 (105104642): growth factor receptor-bound protein 2 [K04364]
BRAF (105091663): serine/threonine-protein kinase B-raf isoform X1 [K04365; EC 2.7.11.1]
MAP2K1 (105093267): dual specificity mitogen-activated protein kinase kinase 1 [K04368; EC 2.7.12.2]
MAPK1 (105095214): mitogen-activated protein kinase 1 [K04371; EC 2.7.11.24]
MAPK3 (105102769): mitogen-activated protein kinase 3 [K04371; EC 2.7.11.24]
PPP2CA (105090279): serine/threonine-protein phosphatase 2A catalytic subunit alpha isoform [K04382; EC 3.1.3.16]
PPP2CB (105095814): serine/threonine-protein phosphatase 2A catalytic subunit beta isoform [K04382; EC 3.1.3.16]
TAB2 (105100906): TGF-beta-activated kinase 1 and MAP3K7-binding protein 2 isoform X1 [K04404]
MAP3K9 (105086141): mitogen-activated protein kinase kinase kinase 9 [K04417; EC 2.7.11.25]
MAP3K5 (105092037): mitogen-activated protein kinase kinase kinase 5 isoform X1 [K04426; EC 2.7.11.25]
MAP3K7 (105095522): mitogen-activated protein kinase kinase kinase 7 isoform X1 [K04427; EC 2.7.11.25]
MAP3K4 (105086293): mitogen-activated protein kinase kinase kinase 4 isoform X1 [K04428; EC 2.7.11.25]
MAP2K4 (105095916): dual specificity mitogen-activated protein kinase kinase 4 isoform X1 [K04430; EC 2.7.12.2]
MAP2K7 (105087572): dual specificity mitogen-activated protein kinase kinase 7 isoform X1 [K04431; EC 2.7.12.2]
MAP2K3 (105100607): dual specificity mitogen-activated protein kinase kinase 3 isoform X2 [K04432; EC 2.7.12.2]
MAPK10 (105091591): mitogen-activated protein kinase 10 isoform X4 [K04440; EC 2.7.11.24]
MAPK8 (105094659): mitogen-activated protein kinase 8 isoform X1 [K04440; EC 2.7.11.24]
MAPK9 (105100625): mitogen-activated protein kinase 9 isoform X1 [K04440; EC 2.7.11.24]
MAPK11 (105090355): mitogen-activated protein kinase 11 [K04441; EC 2.7.11.24]
MAPK12 (105090356): mitogen-activated protein kinase 12 isoform X1 [K04441; EC 2.7.11.24]
MAPK13 (105101337): mitogen-activated protein kinase 13 isoform X2 [K04441; EC 2.7.11.24]
MAPK14 (105101338): mitogen-activated protein kinase 14 isoform X1 [K04441; EC 2.7.11.24]
JUN (105092850): LOW QUALITY PROTEIN: transcription factor AP-1 [K04448]
ATF2 (105097571): cyclic AMP-dependent transcription factor ATF-2 [K04450]
PPM1B (105103559): protein phosphatase 1B isoform X1 [K04461; EC 3.1.3.16]
TLE3 (105087331): transducin-like enhancer protein 3 isoform X1 [K04497]
TLE4 (105087418): transducin-like enhancer protein 4 isoform X1 [K04497]
TLE1 (105096833): transducin-like enhancer protein 1 isoform X1 [K04497]
TLE2 (105106042): transducin-like enhancer protein 2 isoform X1 [K04497]
TLE6 (105106046): transducin-like enhancer protein 6 [K04497]
TLE7 (116154956): transducin-like enhancer protein 7 [K04497]
SIAH1 (105091167): E3 ubiquitin-protein ligase SIAH1 isoform X1 [K04506; EC 2.3.2.27]
TBL1XR1 (105085933): transducin (beta)-like 1 [K04508]
TBL1X (105092372): transducin (beta)-like 1 [K04508]
SOD2 (105101763): superoxide dismutase 2 [K04564; EC 1.15.1.1]
BMP4 (105091431): bone morphogenetic protein 4 isoform X1 [K04662]
ROS1 (105088339): LOW QUALITY PROTEIN: proto-oncogene tyrosine-protein kinase ROS [K05088; EC 2.7.10.1]
SRC (105084996): proto-oncogene tyrosine-protein kinase Src isoform X1 [K05704; EC 2.7.10.2]
PFN2 (105089494): profilin-2 isoform X1 [K05759]
PFN3 (105099591): profilin-3 [K05759]
PFN4 (105100025): profilin-4 [K05759]
PFN1 (105101469): profilin-1 [K05759]
105107141: profilin-2-like [K05759]
SHC1 (105089005): SHC-transforming protein 1 isoform X1 [K06279]
UBE2D3 (105089563): ubiquitin-conjugating enzyme E2 D3 isoform X1 [K06689; EC 2.3.2.23]
UBE2D1 (105093894): ubiquitin-conjugating enzyme E2 D1 isoform X1 [K06689; EC 2.3.2.23]
UBE2D2 (105098116): ubiquitin-conjugating enzyme E2 D2 [K06689; EC 2.3.2.23]
PTPN11 (105102551): tyrosine-protein phosphatase non-receptor type 11 isoform X3 [K07293; EC 3.1.3.48]
105105612: tyrosine-protein phosphatase non-receptor type 11-like [K07293; EC 3.1.3.48]
TEC (105099938): tyrosine-protein kinase Tec isoform X2 [K07364; EC 2.7.10.2]
KRAS (105100066): GTPase KRas isoform X1 [K07827]
NR2E1 (105097153): nuclear receptor subfamily 2 group E member 1 [K08545]
CYLD (105097521): ubiquitin carboxyl-terminal hydrolase CYLD isoform X1 [K08601; EC 3.4.19.12]
TNIK (105085950): TRAF2 and NCK-interacting protein kinase isoform X1 [K08840; EC 2.7.11.1]
FRK (105088367): tyrosine-protein kinase FRK [K08892; EC 2.7.10.2]
MEF2A (105093448): myocyte-specific enhancer factor 2A isoform X2 [K09260]
TBX2 (105097837): LOW QUALITY PROTEIN: T-box transcription factor TBX2 [K10176]
RASA3 (105095495): Ras GTPase-activating protein 3 [K12380]
DUOX1 (105101748): dual oxidase 1 isoform X1 [K13411; EC 1.6.3.1, 1.11.1.-]
DUOX2 (105101749): LOW QUALITY PROTEIN: dual oxidase 2 [K13411; EC 1.6.3.1, 1.11.1.-]
BMPR1B (105089530): bone morphogenetic protein receptor type-1B isoform X1 [K13578; EC 2.7.11.30]
XPO1 (105097247): exportin-1 isoform X1 [K14290]
YWHAB (105087105): 14-3-3 protein beta/alpha [K16197]
YWHAZ (105090535): 14-3-3 protein zeta/delta [K16197]
YWHAQ (105091237): 14-3-3 protein theta [K16197]
SPRY2 (105103275): protein sprouty homolog 2 [K17383]
CNKSR2 (105095316): connector enhancer of kinase suppressor of Ras 2 [K17536]
STRN3 (105094190): striatin 1/3/4 [K17608]
STRN4 (105104043): striatin 1/3/4 [K17608]
STRN (105105821): striatin 1/3/4 [K17608]
KSR2 (105104942): kinase suppressor of Ras 2 [K18529; EC 2.7.11.1]
RREB1 (105103036): ras-responsive element-binding protein 1 isoform X1 [K20210]
PROX1 (105099294): prospero homeobox protein 1 isoform X1 [K20211]
DUSP10 (105099984): dual specificity protein phosphatase 10 [K20216; EC 3.1.3.16, 3.1.3.48]
IPO7 (105093994): importin-7 [K20223]
CIC (105090218): protein capicua homolog isoform X1 [K20225]
DOK2 (105102859): docking protein 2 [K20234]
SAMD12 (105096147): sterile alpha motif domain-containing protein 10/12 [K28209]
SAMD10 (105103405): sterile alpha motif domain-containing protein 10/12 [K28209]
